# External stimuli response > virus > tobamovirus multiplication

Organism: Ananas comosus
Source: MapMan bin assignment (PLAZA 5.0)

External stimuli response > virus > tobamovirus multiplication > replication host factor (TOM1) (4):
- Aco015774
- Aco010475
- LOC109725079 (tobamovirus multiplication protein 1-like)
- Aco011885

External stimuli response > virus > tobamovirus multiplication > replication host factor (TOM2A) (2):
LOC109707509, LOC109728713

External stimuli response > virus > tobamovirus multiplication > replication host factor (TOM2B) (1):
Aco012913

External stimuli response > virus > tobamovirus multiplication > small GTPase (ARL8) (1):
LOC109722878

Identifier: 26.11.2
Parent bin: External stimuli response > virus
Child terms with annotated genes: External stimuli response > virus > tobamovirus multiplication > replication host factor (TOM1) (4); External stimuli response > virus > tobamovirus multiplication > replication host factor (TOM2A) (2); External stimuli response > virus > tobamovirus multiplication > replication host factor (TOM2B) (1); External stimuli response > virus > tobamovirus multiplication > small GTPase (ARL8) (1)
